Monobactam biosynthesis - Comamonas piscis
KEGG pathway cpis00261
Organism: Comamonas piscis (Prokaryotes > Bacteria > Betaproteobacteria > Comamonas)
Projected from a reference pathway through KEGG orthologs, so not all of it need apply to this organism.
Only part of this genome's gene assignments is listed here.
Class: Metabolism > Biosynthesis of other secondary metabolites

Monobactams are beta-lactam antibiotics containing a monocyclic beta-lactam nucleus, which is structurally different from penicillin and cephalosporin core structures with another fused ring. This diagram shows biosynthesis of nocardicin A, a naturally occurring monobactam, via the pentapeptide formed by condensation of L-4-hydroxyphenylglycine (L-pHPG), L-arginine and L-serine. Other naturally occurring monobactams are also shown but the biosynthetic pathway is not yet fully characterized. Sulfazecin and other 3-aminomonobactamic acid derivatives are derived from serine or threonine, and tabtoxinine-beta-lactam is a phytotoxin. Aztreonam, a synthetic monobactam originally isolated as SQ 26,180 from Chromobacterium violaceum, is the first clinically used monobactam.

Reactions:
L-Aspartate => 4-Phospho-L-aspartate. ATP + L-Aspartate <=> ADP + 4-Phospho-L-aspartate (R00480, EC 2.7.2.4). Catalysed by aspartate kinase: HS961_10275.
Sulfate => Adenylyl sulfate. ATP + Sulfate <=> Diphosphate + Adenylyl sulfate (R00529, EC 2.7.7.4). Catalysed by sulfate adenylyltransferase subunit 2: cysD (HS961_14635).
(2S,4S)-4-Hydroxy-2,3,4,5-tetrahydrodipicolinate => 2,3,4,5-Tetrahydrodipicolinate. 2,3,4,5-Tetrahydrodipicolinate + NAD+ + H2O <=> (2S,4S)-4-Hydroxy-2,3,4,5-tetrahydrodipicolinate + NADH + H+ (R04198, EC 1.17.1.8). Catalysed by 4-hydroxy-tetrahydrodipicolinate reductase: dapB (HS961_00105).
(2S,4S)-4-Hydroxy-2,3,4,5-tetrahydrodipicolinate => 2,3,4,5-Tetrahydrodipicolinate. 2,3,4,5-Tetrahydrodipicolinate + NADP+ + H2O <=> (2S,4S)-4-Hydroxy-2,3,4,5-tetrahydrodipicolinate + NADPH + H+ (R04199, EC 1.17.1.8). Catalysed by 4-hydroxy-tetrahydrodipicolinate reductase: dapB.

Other genes on the map:
asd (HS961_07790): aspartate-semialdehyde dehydrogenase [K00133; EC 1.2.1.11]
